AMP biosynthesis via de novo pathway in Beggiatoa leptomitoformis

Class: Purine metabolism. Proteins placed by automatic annotation (unreviewed entries).

Sub-pathway: AMP from IMP
Step 1 of 2: adenylosuccinate synthase (EC 6.3.4.4). Genes: purA (BLE401_16120, A0A2N9YHP3)
  IMP + L-aspartate + GTP = N(6)-(1,2-dicarboxyethyl)-AMP + GDP + phosphate + 2 H(+) [RHEA:15753]
Step 2 of 2: adenylosuccinate lyase (EC 4.3.2.2). Genes: purB (BLE401_15420, A0A2N9YHB5)
  (2S)-2-[5-amino-1-(5-phospho-beta-D-ribosyl)imidazole-4-carboxamido]succinate = 5-amino-1-(5-phospho-beta-D-ribosyl)imidazole-4-carboxamide + fumarate [RHEA:23920]
  N(6)-(1,2-dicarboxyethyl)-AMP = fumarate + AMP [RHEA:16853]
